Organism: Oryza meridionalis. Proteins placed by automatic annotation (unreviewed entries).

Sub-pathway: iminoaspartate from L-aspartate (oxidase route)
Step 1 of 1: L-aspartate oxidase (EC 1.4.3.16). Genes: OMERI02G03370 (A0A0E0CF35)
  L-aspartate + O2 = iminosuccinate + H2O2 [RHEA:25876]

Sub-pathway: nicotinate D-ribonucleotide from nicotinate
Step 1 of 1: nicotinate phosphoribosyltransferase (EC 6.3.4.21). Genes: OMERI03G37030 (A0A0E0D998), OMERI04G11500 (A0A0E0DEA5)
  5-phospho-alpha-D-ribose 1-diphosphate + nicotinate + ATP + H2O = nicotinate beta-D-ribonucleotide + ADP + phosphate + diphosphate [RHEA:36163]

Sub-pathway: deamido-NAD(+) from nicotinate D-ribonucleotide
Step 1 of 1: nicotinate-nucleotide adenylyltransferase (EC 2.7.7.18); nicotinamide-nucleotide adenylyltransferase (EC 2.7.7.1). Genes: OMERI02G34930 (A0A0E0CT14), OMERI09G05350 (A0A0E0ER60)
  nicotinate beta-D-ribonucleotide + ATP + H(+) = deamido-NAD(+) + diphosphate [RHEA:22860]
  beta-nicotinamide D-ribonucleotide + ATP + H(+) = diphosphate + NAD(+) [RHEA:21360]

Sub-pathway: NAD(+) from deamido-NAD(+) (L-Gln route)
Step 1 of 1: NAD(+) synthase (glutamine-hydrolyzing) (EC 6.3.5.1). Genes: OMERI07G02840 (A0A0E0E7V7)
  deamido-NAD(+) + L-glutamine + ATP + H2O = L-glutamate + AMP + diphosphate + NAD(+) + H(+) [RHEA:24384]

Sub-pathway: quinolinate from iminoaspartate
Step 1 of 1: quinolinate synthase (EC 2.5.1.72). Genes: OMERI12G06460 (A0A0E0FBE9)
  iminosuccinate + dihydroxyacetone phosphate = quinolinate + phosphate + 2 H2O + H(+) [RHEA:25888]

Not placed at a step:
Other members. Genes: OMERI09G14260 (A0A0E0EUP8)

Pathway: NAD(+) biosynthesis (cofactor biosynthesis) in Oryza meridionalis.
